Ectoine biosynthesis in Streptomyces caeruleatus

Class: Amine and polyamine biosynthesis. Proteins placed by automatic annotation (unreviewed entries).

Sub-pathway: L-ectoine from L-aspartate 4-semialdehyde
Step 1 of 3: diaminobutyrate--2-oxoglutarate transaminase (EC 2.6.1.76). Genes: AQJ67_15425 (A0A101U3Y6)
  L-2,4-diaminobutanoate + 2-oxoglutarate = L-aspartate 4-semialdehyde + L-glutamate [RHEA:11160]
Step 2 of 3: diaminobutyrate acetyltransferase (EC 2.3.1.178). Genes: ectA (AQJ67_15430, A0A101U4D0)
  L-2,4-diaminobutanoate + acetyl-CoA = (2S)-4-acetamido-2-aminobutanoate + CoA + H(+) [RHEA:16901]
Step 3 of 3: ectoine synthase (EC 4.2.1.108). Genes: ectC (AQJ67_15420, A0A101U3V9)
  (2S)-4-acetamido-2-aminobutanoate = L-ectoine + H2O [RHEA:17281]
